Organism: Glycine max
Source: MapMan bin assignment (PLAZA 5.0)

Genes assigned to this bin (2):
- LOC100784351 (tonneau 1b-like protein)
- LOC100808445 (protein TONNEAU 1b)

MapMan bin: Cell cycle organisation > cytokinesis > preprophase microtubule organization > TON1-TRM-PP2A (TTP) preprophase band formation complex > component TON1
Identifier: 13.4.1.2.1
Parent bin: Cell cycle organisation > cytokinesis > preprophase microtubule organization > TON1-TRM-PP2A (TTP) preprophase band formation complex
